One subsystem of AGORA2 Bacillus subtilis subsp subtilis str RO NN 1, a genome-scale metabolic model of Bacillus subtilis subsp subtilis str RO NN 1, version 2.01: 56 reactions and 33 genes.

1. 2,3-Cyclic UMP 3-nucleotidohydrolase, EC 3.1.4.16
   2,3-cyclic UMP(1-) + H2O => 3-UMP(2-) + H+  (cytosol)
   Genes: I33_RS04115

2. 2,3-Cyclic CMP 3-nucleotidohydrolase, EC 3.1.4.16
   2,3-Cyclic CMP + H2O => 3-cmp + H+  (cytosol)
   Genes: I33_RS04115

3. 2,3-Cyclic AMP 3-nucleotidohydrolase, EC 3.1.4.16
   2,3-Cyclic AMP + H2O => 3-AMP(2-) + H+  (cytosol)
   Genes: I33_RS04115

4. 2,3-Cyclic GMP 3-nucleotidohydrolase, EC 3.1.4.16
   2,3-Cyclic GMP + H2O => 3-GMP + H+  (cytosol)
   Genes: I33_RS04115

5. Adenylate Kinase, EC 2.7.4.3
   AMP + ATP <=> 2 ADP  (cytosol)
   Genes: I33_RS00825

6. adenylate kinase (Inorganic triphosphate), EC 2.7.4.3
   AMP + triphosphate(5-) <=> ADP + Diphosphate  (cytosol)
   Genes: I33_RS00825

7. Adenylate Cyclase, EC 4.6.1.1
   ATP => 3,5-cyclic AMP(1-) + Diphosphate  (cytosol)
   Genes: I33_RS06065 or I33_RS06065

8. ADPribose Diphosphatase, EC 3.6.1.13
   ADPribose + H2O => AMP + 2 H+ + alpha-D-Ribose 5-phosphate  (cytosol)
   Genes: I33_RS11365

9. 3, 5-Bisphosphate Nucleotidase, EC 3.1.3.7, 3.1.3.97
   H2O + adenosine 3,5-bismonophosphate(4-) => AMP + phosphate  (cytosol)

10. ATPcytidine 5-Phosphotransferase, EC 2.7.1.213, 2.7.1.48
   ATP + Cytidine => ADP + CMP + H+  (cytosol)
   Genes: I33_RS12905

11. cytidine kinase (GTP), EC 2.7.1.213, 2.7.1.48
   Cytidine + GTP => CMP + GDP + H+  (cytosol)
   Genes: I33_RS12905

12. Cytidylate Kinase (CMP), EC 2.7.4.14, 2.7.4.25
   ATP + CMP <=> ADP + CDP  (cytosol)
   Genes: I33_RS10980

13. Nucleoside-Diphosphate Kinase (ATP:CDP), EC 2.7.4.6
   ATP + CDP <=> ADP + CTP  (cytosol)
   Genes: I33_RS10895

14. Ribonucleoside-Diphosphate Reductase (CDP), EC 1.17.4.1
   CDP + Reduced thioredoxin => dCDP + H2O + Oxidized thioredoxin  (cytosol)
   Genes: I33_RS09035 and I33_RS09045 and I33_RS09040

15. Cytidylate Kinase (dCMP), EC 2.7.4.13, 2.7.4.14, 2.7.4.25
   ATP + dCMP <=> ADP + dCDP  (cytosol)
   Genes: I33_RS10980

16. Nucleoside-Diphosphate Kinase (ATP:dCDP), EC 2.7.4.6
   ATP + dCDP <=> ADP + dCTP  (cytosol)
   Genes: I33_RS10895

17. Deoxyuridine Kinase (ATP:Deoxyuridine), EC 2.7.1.145, 2.7.1.21
   ATP + Deoxyuridine => ADP + dUMP + H+  (cytosol)
   Genes: I33_RS17895

18. Thymidylate Synthase, EC 2.1.1.45
   dUMP + 5,10-Methylenetetrahydrofolate => 7,8-Dihydrofolate + dTMP  (cytosol)
   Genes: I33_RS09230

19. DTMP Kinase, EC 2.7.4.12, 2.7.4.13, 2.7.4.9
   ATP + dTMP => ADP + dTDP  (cytosol)
   Genes: I33_RS00195

20. Nucleoside-Diphosphate Kinase (ATP:dTDP), EC 2.7.4.6
   ATP + dTDP <=> ADP + dTTP  (cytosol)
   Genes: I33_RS10895

21. Deoxyuridine Phosphorylase, EC 2.4.2.1, 2.4.2.2, 2.4.2.3, 2.4.2.4
   Deoxyuridine + phosphate <=> 2-Deoxy-D-ribose 1-phosphate + uracil  (cytosol)
   Genes: (I33_RS01080 or I33_RS10280) or I33_RS19080

22. Nucleoside-Diphosphate Kinase (ATP:GDP), EC 2.7.4.6
   ATP + GDP <=> ADP + GTP  (cytosol)
   Genes: I33_RS10895

23. Nucleoside-Diphosphate Kinase (ATP:UDP), EC 2.7.4.6
   ATP + UDP <=> ADP + UTP  (cytosol)
   Genes: I33_RS10895

24. CTP Synthase (NH3), EC 6.3.4.2
   ATP + Ammonium + UTP => ADP + CTP + 2 H+ + phosphate  (cytosol)
   Genes: I33_RS17940

25. UTPcytidine 5-phosphotransferase, EC 2.7.1.48
   Cytidine + UTP => CMP + H+ + UDP  (cytosol)
   Genes: I33_RS12905

26. 5-Nucleotidase (AMP), EC 3.1.3.5
   AMP + H2O => Adenosine + phosphate  (cytosol)
   Genes: I33_RS04115 or I33_RS04895

27. Purine-Nucleoside Phosphorylase (Adenosine), EC 2.4.2.1
   Adenosine + phosphate <=> Adenine + alpha-D-Ribose 1-phosphate  (cytosol)
   Genes: I33_RS10280 or I33_RS01080

28. adenine deaminase, EC 3.5.4.2
   Adenine + H2O + H+ => Hypoxanthine + Ammonium  (cytosol)
   Genes: I33_RS03490 or I33_RS07600

29. hypoxanthine dehydrogenase, EC 1.17.1.4
   H2O + Hypoxanthine + NAD+ => H+ + NADH + Xanthine  (cytosol)
   Genes: I33_RS15585 or I33_RS15590 or I33_RS15580

30. Purine-Nucleoside Phosphorylase (Xanthosine), EC 2.4.2.-, 2.4.2.1
   phosphate + xanthosine <=> alpha-D-Ribose 1-phosphate + Xanthine  (cytosol)
   Genes: I33_RS10280 or I33_RS01080

31. Ribonucleoside-Diphosphate Reductase (ADP), EC 1.17.4.1
   ADP + Reduced thioredoxin => dADP + H2O + Oxidized thioredoxin  (cytosol)
   Genes: I33_RS09035 and I33_RS09045 and I33_RS09040

32. guanylate kinase (GMPdATP), EC 2.7.4.8
   dATP + GMP <=> dADP + GDP  (cytosol)
   Genes: I33_RS08185

33. Nucleoside-Diphosphate Kinase (ATP:dADP), EC 2.7.4.6
   ATP + dADP <=> ADP + dATP  (cytosol)
   Genes: I33_RS10895

34. ATP:AMP Phosphotransferase Ec:2.7.4.11
   ATP + dAMP(2-) <=> ADP + dADP  (cytosol)
   Genes: I33_RS00825

35. Ribonucleoside-Diphosphate Reductase (GDP), EC 1.17.4.1
   GDP + Reduced thioredoxin => dGDP + H2O + Oxidized thioredoxin  (cytosol)
   Genes: I33_RS09035 and I33_RS09045 and I33_RS09040

36. Deoxyguanylate Kinase (dGMP:ATP), EC 2.7.4.12, 2.7.4.13, 2.7.4.8
   ATP + dGMP <=> ADP + dGDP  (cytosol)
   Genes: I33_RS08185

37. Nucleoside-Diphosphate Kinase (ATP:dGDP), EC 2.7.4.6
   ATP + dGDP <=> ADP + dGTP  (cytosol)
   Genes: I33_RS10895

38. Ribonucleoside-Diphosphate Reductase (UDP), EC 1.17.4.1
   Reduced thioredoxin + UDP => dUDP + H2O + Oxidized thioredoxin  (cytosol)
   Genes: I33_RS09035 and I33_RS09040 and I33_RS09045

39. Nucleoside-Diphosphate Kinase (ATP:dUDP), EC 2.7.4.6
   ATP + dUDP <=> ADP + dUTP  (cytosol)
   Genes: I33_RS10895

40. Sulfate Adenylyltransferase, EC 2.7.7.4
   ATP + H+ + sulfate => 5-adenylyl sulfate(2-) + Diphosphate  (cytosol)
   Genes: I33_RS05755 or I33_RS08140

41. Adenylyl-Sulfate Kinase, EC 2.7.1.25
   5-adenylyl sulfate(2-) + ATP => ADP + H+ + Phosphoadenosine phosphosulfate  (cytosol)
   Genes: I33_RS05750 or I33_RS08145

42. Thymidine Kinase (ATP:Thymidine), EC 2.7.1.145, 2.7.1.21
   ATP + Thymidine => ADP + dTMP + H+  (cytosol)
   Genes: I33_RS17895

43. uridylate kinase (UMP), EC 2.7.4.22
   ATP + UMP => ADP + UDP  (cytosol)

44. Adenylosuccinate Synthase, EC 6.3.4.4
   L-aspartate + GTP + IMP => N6-(1,2-Dicarboxyethyl)-AMP + GDP + 2 H+ + phosphate  (cytosol)
   Genes: I33_RS19610

45. ITPcytidine 5-phosphotransferase, EC 2.7.4.14
   Cytidine + ITP(3-) => CMP + H+ + IDP(3-)  (cytosol)
   Genes: I33_RS10980

46. Nucleoside-Diphosphate Kinase (ATP:IDP), EC 2.7.4.6
   ATP + IDP(3-) <=> ADP + ITP(3-)  (cytosol)
   Genes: I33_RS10895

47. Deoxyadenosine Kinase, EC 2.7.1.145, 2.7.1.74, 2.7.1.76
   ATP + 2-deoxyadenosine => ADP + dAMP(2-) + H+  (cytosol)
   Genes: (I33_RS00100 or I33_RS00105) and (I33_RS00100 or I33_RS00105)

48. 5-Nucleotidase (dAMP), EC 3.1.3.5, 3.1.3.89
   dAMP(2-) + H2O => 2-deoxyadenosine + phosphate  (cytosol)
   Genes: I33_RS04115 or I33_RS04895

49. Guanylate Kinase (GMP:ATP), EC 2.7.4.8
   ATP + GMP <=> ADP + GDP  (cytosol)
   Genes: I33_RS08185

50. GMP Reductase, EC 1.7.1.7
   GMP + 2 H+ + NADPH => IMP + NADP+ + Ammonium  (cytosol)
   Genes: I33_RS15370

51. IMP Dehydrogenase, EC 1.1.1.205
   H2O + IMP + NAD+ => H+ + NADH + Xanthosine 5-phosphate  (cytosol)
   Genes: I33_RS00070

52. GMP Synthase, EC 6.3.5.2
   ATP + L-glutamine + H2O + Xanthosine 5-phosphate => AMP + L-glutamate + GMP + 2 H+ + Diphosphate  (cytosol)

53. 5-Nucleotidase (GMP), EC 3.1.3.5
   GMP + H2O => Guanosine + phosphate  (cytosol)
   Genes: I33_RS04895 or I33_RS04115

54. 5-Nucleotidase (XMP), EC 3.1.3.5
   H2O + Xanthosine 5-phosphate => phosphate + xanthosine  (cytosol)
   Genes: I33_RS04895 or I33_RS04115

55. 5-Nucleotidase (dGMP), EC 3.1.3.5, 3.1.3.89
   dGMP + H2O => Deoxyguanosine + phosphate  (cytosol)
   Genes: I33_RS04895 or I33_RS04115

56. ATP:Deoxyguanosine 5-Phosphotransferase, EC 2.7.1.113
   ATP + Deoxyguanosine => ADP + dGMP + H+  (cytosol)
   Genes: (I33_RS00105 or I33_RS00100) and (I33_RS00100 or I33_RS00105)

Genes: I33_RS04115, I33_RS03490, I33_RS07600, I33_RS00825, I33_RS06065, I33_RS11365, I33_RS05750, I33_RS08145, I33_RS19610, I33_RS17940, I33_RS12905, I33_RS10980, I33_RS00100, I33_RS00105, I33_RS08185, I33_RS00195, I33_RS17895, I33_RS01080, I33_RS10280, I33_RS19080, I33_RS15370, I33_RS15585, I33_RS15590, I33_RS15580, I33_RS00070, I33_RS10895, I33_RS04895, I33_RS09035, I33_RS09045, I33_RS09040, I33_RS05755, I33_RS08140, I33_RS09230

Subsystem: Nucleotide interconversion